Mitophagy - animal - Vicugna pacos (alpaca)
KEGG pathway vpc04137
Organism: Vicugna pacos (alpaca) (Eukaryotes > Animals > Mammals > Artiodactyla)
Derived from the reference map by orthology, which does not show that the pathway is active here.
Class: Cellular Processes > Transport and catabolism

Mitochondria act as the energy powerhouse of the cell, and are essential for eukaryotic cells to grow and function normally. However, deleterious byproducts of oxidative phosphorylation process called reactive oxidative species (ROS) lead to mitochondrial dysfunction. If the damage is too excessive to be repaired, such mitochondria are selectively recognized and targeted for degradation by a specific mode of autophagy, termed mitophagy. The loss of the mitochondrial membrane potential can induce mitophagy, involving the kinase PINK1 and the E3 ligase Parkin. PINK1 serves as the sensor for the mitochondrial depolarization and recruits Parkin, followed by ubiquitin-dependent recruitment of mitophagy receptors. There are also several PINK1/Parkin-independent mitophagy pathways, in which a group of LIR-containing receptors are required in response to different stimuli. Mitophagy contributes to the maintenance of a healthy mitochondrial network and the prevention of programmed cell death.

## Interactions and regulation (reference wiring, genes placed by orthology)
Key: -> activation, -| inhibition, => induced expression, =| repressed expression, --- binding, -+- dissociation, ..> indirect effect, -/- lost interaction, ... state change.
AMFR -> the complex of UBA52 group (UBA52, UBC, RPS27A, UBB) + MFN1 group (MFN1, MFN2, RHOT1, RHOT2, FKBP8, TOMM70) (ubiquitination)
SMURF1/SMURF2 -> the complex of UBA52 group + MFN1 group (ubiquitination)
TRAF2 -> the complex of UBA52 group + MFN1 group (ubiquitination)
MARCHF5 -> the complex of UBA52 group + MFN1 group (ubiquitination)
AMBRA1 -> PINK1; HUWE1
PINK1 -> BCL2L1 (phosphorylation)
BCL2L1 -| PGAM5
PGAM5 -| FUNDC1 (dephosphorylation)
FUNDC1 --- GABARAPL2 group (GABARAPL2, GABARAP, GABARAPL1, MAP1LC3A, MAP1LC3B)
HUWE1 -> the complex of UBA52 group + MFN1 group (ubiquitination)
the complex of PINK1 + TOMM40L/TOMM40 + TOMM70 + TOMM20/TOMM20L + TOMM7 -> SIAH1; ARIH1; BECN1/BECN2
the complex of PINK1 + TOMM40L/TOMM40 + TOMM70 + TOMM20/TOMM20L + TOMM7 -> PRKN (phosphorylation)
ARIH1 -> the complex of UBA52 group + MFN1 group (ubiquitination)
SIAH1 -> the complex of UBA52 group + MFN1 group (ubiquitination)
PRKN -> the complex of UBA52 group + MFN1 group (ubiquitination)
PRKN -| MFN2
MFN2 --- OPA1
MUL1 -> the complex of UBA52 group + MFN1 group (ubiquitination)
TBK1 -> SQSTM1; CALCOCO2; OPTN (phosphorylation)
CALCOCO2 --- GABARAPL2 group
SQSTM1 --- GABARAPL2 group
OPTN --- GABARAPL2 group
USP8 -> PRKN
USP15 -| MFN1 group
MFN1 group --- TAX1BP1; SQSTM1; CALCOCO2; OPTN; NBR1
TAX1BP1 --- GABARAPL2 group
NBR1 --- GABARAPL2 group
USP30 -| MFN1 group
CSNK2A1/CSNK2A2/CSNK2B -| FUNDC1 (phosphorylation)
SRC -| FUNDC1 (phosphorylation)
ULK1 -> FUNDC1; BNIP3; BNIP3L (phosphorylation)
BNIP3L --- GABARAPL2 group
BNIP3 --- GABARAPL2 group
EIF2AK3 phosphorylates EIF2S1
EIF2S1 -> ATF4
ATF4 => PRKN
HRAS group (HRAS, KRAS, NRAS, MRAS, RRAS, RRAS2) -> HIF1A (indirect effect)
HIF1A => BNIP3; BNIP3L
MAPK8/MAPK10/MAPK9 -> JUN (phosphorylation)
E2F1 => BNIP3
RELA =| BNIP3
BCL2L13 --- GABARAPL2 group
FKBP8 --- GABARAPL2 group
MUL1 --- GABARAPL2 group
SAMM50 --- GABARAPL2 group
PHB2 --- GABARAPL2 group
NLRX1 --- GABARAPL2 group
MTX1/MTX3/MTX2 --- GABARAPL2 group
FOXO3 -> CITED2
CITED2 =| BNIP3L
SP1 => BNIP3L
TP53 => BNIP3L
102537036 [RABGEF1] -> RAB5A/RAB5B/RAB5C
the complex of MON1B/MON1A + CCZ1 -> RAB7A/RAB7B
PRKN -> MITF; TFEB; TFE3 (indirect effect)
FIS1 -> TBC1D15/TBC1D17
TBC1D15/TBC1D17 -> RAB7A/RAB7B

## Genes
HRAS (102525363): GTPase HRas isoform X1 [K02833]
UBA52 (102532892): ubiquitin-60S ribosomal protein L40 isoform X4 [K02927]
UBC (107034080): uncharacterized protein LOC107034080 [K02927]
RPS27A (102527818): ubiquitin-40S ribosomal protein S27a [K02977]
CSNK2A1 (102534979): LOW QUALITY PROTEIN: casein kinase II subunit alpha [K03097; EC 2.7.11.1]
CSNK2A2 (102544451): casein kinase II subunit alpha' [K03097; EC 2.7.11.1]
CSNK2B (102545353): casein kinase II subunit beta [K03115]
TRAF2 (102537793): TNF receptor-associated factor 2 [K03173; EC 2.3.2.27]
EIF2S1 (102543309): eukaryotic translation initiation factor 2 subunit 1 [K03237]
ATF4 (102531881): cyclic AMP-dependent transcription factor ATF-4 [K04374]
MAPK8 (102528221): mitogen-activated protein kinase 8 isoform X1 [K04440; EC 2.7.11.24]
MAPK10 (102539859): mitogen-activated protein kinase 10 [K04440; EC 2.7.11.24]
MAPK9 (102543430): mitogen-activated protein kinase 9 isoform X1 [K04440; EC 2.7.11.24]
JUN (102541687): LOW QUALITY PROTEIN: transcription factor AP-1 [K04448]
TP53 (102530959): cellular tumor antigen p53 [K04451]
SIAH1 (102531143): E3 ubiquitin-protein ligase SIAH1 isoform X1 [K04506; EC 2.3.2.27]
PRKN (102541584): E3 ubiquitin-protein ligase parkin isoform X2 [K04556; EC 2.3.2.31]
BCL2L1 (102530957): bcl-2-like protein 1 isoform X1 [K04570]
SMURF1 (102540990): E3 ubiquitin-protein ligase SMURF1 [K04678; EC 2.3.2.26]
SMURF2 (102542105): LOW QUALITY PROTEIN: E3 ubiquitin-protein ligase SMURF2 [K04678; EC 2.3.2.26]
SP1 (102540803): transcription factor Sp1 [K04684]
RELA (102540197): transcription factor p65 isoform X1 [K04735]
TBK1 (102530199): serine/threonine-protein kinase TBK1 isoform X1 [K05410; EC 2.7.11.10]
PINK1 (102526322): serine/threonine-protein kinase PINK1, mitochondrial isoform X1 [K05688; EC 2.7.11.1]
SRC (102526522): proto-oncogene tyrosine-protein kinase Src isoform X2 [K05704; EC 2.7.10.2]
MFN2 (102534440): mitofusin 2 [K06030; EC 3.6.5.-]
SAMM50 (102536901): outer membrane protein insertion porin family [K07277]
KRAS (102529990): GTPase KRas isoform X2 [K07827]
NRAS (102534785): GTPase NRas [K07828]
RRAS (102526809): ras-related protein R-Ras [K07829]
RRAS2 (102535239): ras-related protein R-Ras2 [K07830]
MRAS (102538807): ras-related protein M-Ras isoform X1 [K07831]
RHOT1 (102538523): mitochondrial Rho GTPase 1 isoform X3 [K07870; EC 3.6.5.-]
RHOT2 (102536582): mitochondrial Rho GTPase 2 isoform X9 [K07871; EC 3.6.5.-]
RAB5A (102538668): ras-related protein Rab-5A [K07887]
RAB5B (102528941): ras-related protein Rab-5B isoform X1 [K07888]
RAB5C (102543269): ras-related protein Rab-5C [K07889]
RAB7A (102537481): ras-related protein Rab-7a isoform X1 [K07897; EC 3.6.5.2]
RAB7B (102540437): ras-related protein Rab-7b [K07898]
HIF1A (102532981): hypoxia-inducible factor 1 alpha [K08268]
BECN1 (102535705): beclin [K08334]
BECN2 (102541166): beclin [K08334]
GABARAPL2 (102535253): gamma-aminobutyric acid receptor-associated protein-like 2 isoform X2 [K08341]
GABARAP (102537709): gamma-aminobutyric acid receptor-associated protein [K08341]
GABARAPL1 (102543771): gamma-aminobutyric acid receptor-associated protein-like 1 [K08341]
UBB (102536027): polyubiquitin-B [K08770]
EIF2AK3 (102527204): LOW QUALITY PROTEIN: eukaryotic translation initiation factor 2-alpha kinase 3 [K08860; EC 2.7.11.1]
TFE3 (102538011): transcription factor E3 [K09105]
FOXO3 (102530369): LOW QUALITY PROTEIN: forkhead box protein O3 [K09408]
MITF (102533772): microphthalmia-associated transcription factor [K09455]
FKBP8 (102533707): peptidyl-prolyl cis-trans isomerase FKBP8 isoform X1 [K09574; EC 5.2.1.8]
MAP1LC3A (102526783): microtubule-associated protein 1 light chain [K10435]
MAP1LC3B (102537004): microtubule-associated protein 1 light chain [K10435]
HUWE1 (102532171): E3 ubiquitin-protein ligase HUWE1 isoform X4 [K10592; EC 2.3.2.26]
AMFR (102532565): E3 ubiquitin-protein ligase AMFR [K10636; EC 2.3.2.36]
MARCHF5 (102525470): E3 ubiquitin-protein ligase MARCH5 isoform X1 [K10660; EC 2.3.2.27]
TOMM40L (102530844): mitochondrial import receptor subunit TOM40 [K11518]
TOMM40 (102544248): mitochondrial import receptor subunit TOM40 [K11518]
USP8 (102546086): ubiquitin carboxyl-terminal hydrolase 8 [K11839; EC 3.4.19.12]
USP30 (102533914): ubiquitin carboxyl-terminal hydrolase 30 isoform X1 [K11851; EC 3.4.19.12]
ARIH1 (102529526): E3 ubiquitin-protein ligase ARIH1 [K11968; EC 2.3.2.31]
NLRX1 (102534761): NLR family member X1 [K12653]
VCP (102536581): transitional endoplasmic reticulum ATPase [K13525]
SQSTM1 (102545164): sequestosome-1 [K14381]
BNIP3 (102535415): BCL2/adenovirus E1B 19 kDa protein-interacting protein 3 [K15464]
BNIP3L (102537628): BCL2/adenovirus E1B 19 kDa protein-interacting protein 3-like [K15465]
BCL2L13 (102537323): Bcl-2-like protein 13 [K15485]
TFEB (102528493): transcription factor EB [K15590]
PGAM5 (102544690): serine/threonine-protein phosphatase PGAM5, mitochondrial [K15637; EC 3.1.3.16]
MUL1 (102526068): mitochondrial ubiquitin ligase activator of NFKB 1 isoform X1 [K15688; EC 2.3.2.27]
OPA1 (102542189): dynamin-like 120 kDa protein, mitochondrial isoform X1 [K17079; EC 3.6.5.5]
PHB2 (102533355): prohibitin-2 [K17081]
E2F1 (102527293): transcription factor E2F1 [K17454]
TOMM70 (102532781): mitochondrial import receptor subunit TOM70 [K17768]
TOMM20 (102525746): mitochondrial import receptor subunit TOM20 [K17770]
TOMM20L (116280884): mitochondrial import receptor subunit TOM20 [K17770]
TOMM7 (116278815): mitochondrial import receptor subunit TOM7 [K17771]
MTX1 (102525235): metaxin [K17776]
MTX3 (102526905): metaxin [K17776]
MTX2 (102545038): metaxin [K17776]
ATG9A (102531534): autophagy-related protein 9 [K17907]
ATG9B (102535931): autophagy-related protein 9 [K17907]
FIS1 (102529207): mitochondrial fission 1 protein [K17969]
AMBRA1 (102536199): activating molecule in BECN1-regulated autophagy protein 1 [K17985]
FUNDC1 (102544353): FUN14 domain-containing protein 1 [K17986]
NBR1 (102531748): next to BRCA1 gene 1 protein [K17987]
TBC1D17 (102533109): TBC1 domain family member 17 [K19945]
OPTN (102527079): optineurin [K19946]
102537036: Rab5 GDP/GTP exchange factor [K20131]
TBC1D15 (102533953): TBC1 domain family member 15 [K20168]
MON1B (102536835): vacuolar fusion protein MON1 [K20195]
MON1A (102539608): vacuolar fusion protein MON1 [K20195]
USP15 (102546137): ubiquitin carboxyl-terminal hydrolase 15 isoform X1 [K21343; EC 3.4.19.12]
TAX1BP1 (102539464): Tax1-binding protein 1 [K21347]
CALCOCO2 (102545501): calcium-binding and coiled-coil domain-containing protein 2 isoform X1 [K21348]
MFN1 (102543813): mitofusin 1 [K21356; EC 3.6.5.-]
ULK1 (102537655): serine/threonine-protein kinase ULK1 isoform X1 [K21357; EC 2.7.11.1]
CITED2 (102541914): Cbp/p300-interacting transactivator 2 [K21361]
CCZ1 (102530123): vacuolar fusion protein CCZ1, animal type [K27045]
